A KEGG organism pathway
Organism: Vibrio paracholerae (Prokaryotes > Bacteria > other Gammaproteobacteria > Vibrio)
Projected from a reference pathway through KEGG orthologs, so not all of it need apply to this organism.

Reaction sequence 1 (genes listed for only part of it):
1. D-Glyceraldehyde 3-phosphate + Pyruvate <=> 1-Deoxy-D-xylulose 5-phosphate. Pyruvate + D-Glyceraldehyde 3-phosphate <=> 1-Deoxy-D-xylulose 5-phosphate + CO2 (R05636, EC 2.2.1.7). Catalysed by 1-deoxy-D-xylulose-5-phosphate synthase: dxs (SA104470976_01878).
2. 1-Deoxy-D-xylulose 5-phosphate => 2-C-Methyl-D-erythritol 4-phosphate. 2-C-Methyl-D-erythritol 4-phosphate + NADP+ <=> 1-Deoxy-D-xylulose 5-phosphate + NADPH + H+ (R05688, EC 1.1.1.267). Catalysed by 1-deoxy-D-xylulose-5-phosphate reductoisomerase: dxr (SA104470976_00558).
3. 2-C-Methyl-D-erythritol 4-phosphate => 4-(Cytidine 5'-diphospho)-2-C-methyl-D-erythritol. 2-C-Methyl-D-erythritol 4-phosphate + CTP <=> 4-(Cytidine 5'-diphospho)-2-C-methyl-D-erythritol + Diphosphate (R05633, EC 2.7.7.60). Catalysed by 2-C-methyl-D-erythritol 4-phosphate cytidylyltransferase: ispD (SA104470976_02199).
4. 4-(Cytidine 5'-diphospho)-2-C-methyl-D-erythritol => 2-Phospho-4-(cytidine 5'-diphospho)-2-C-methyl-D-erythritol. 4-(Cytidine 5'-diphospho)-2-C-methyl-D-erythritol + ATP <=> 2-Phospho-4-(cytidine 5'-diphospho)-2-C-methyl-D-erythritol + ADP (R05634, EC 2.7.1.148). Catalysed by 4-diphosphocytidyl-2-C-methyl-D-erythritol kinase: ipk (SA104470976_00642).
5. 2-Phospho-4-(cytidine 5'-diphospho)-2-C-methyl-D-erythritol => 2-C-Methyl-D-erythritol 2,4-cyclodiphosphate. 2-Phospho-4-(cytidine 5'-diphospho)-2-C-methyl-D-erythritol <=> 2-C-Methyl-D-erythritol 2,4-cyclodiphosphate + CMP (R05637, EC 4.6.1.12). Catalysed by 2-C-methyl-D-erythritol 2,4-cyclodiphosphate synthase: ispF (SA104470976_02198).
6. 2-C-Methyl-D-erythritol 2,4-cyclodiphosphate => 1-Hydroxy-2-methyl-2-butenyl 4-diphosphate. 2-C-Methyl-D-erythritol 2,4-cyclodiphosphate + 2 Reduced ferredoxin <=> 1-Hydroxy-2-methyl-2-butenyl 4-diphosphate + H2O + 2 Oxidized ferredoxin (R08689, EC 1.17.7.1). Catalysed by (E)-4-hydroxy-3-methylbut-2-enyl-diphosphate synthase: ispG (SA104470976_01972). Alternatively: 1-Hydroxy-2-methyl-2-butenyl 4-diphosphate + H2O + Oxidized flavodoxin <=> 2-C-Methyl-D-erythritol 2,4-cyclodiphosphate + Reduced flavodoxin (R10859, EC 1.17.7.3). Catalysed by (E)-4-hydroxy-3-methylbut-2-enyl-diphosphate synthase: ispG.
7. 1-Hydroxy-2-methyl-2-butenyl 4-diphosphate => Isopentenyl diphosphate. 1-Hydroxy-2-methyl-2-butenyl 4-diphosphate + 2 Reduced ferredoxin + 2 H+ <=> Isopentenyl diphosphate + 2 Oxidized ferredoxin + H2O (R05884, EC 1.17.7.4). Catalysed by 4-hydroxy-3-methylbut-2-en-1-yl diphosphate reductase: ispH (SA104470976_02042).
8. Isopentenyl diphosphate <=> Dimethylallyl diphosphate. Reaction R01123. No gene is listed for this step.

Reaction sequence 2 (genes listed for only part of it):
1. Dimethylallyl diphosphate + Isopentenyl diphosphate => Geranyl diphosphate. Dimethylallyl diphosphate + Isopentenyl diphosphate <=> Diphosphate + Geranyl diphosphate (R01658, EC 2.5.1.1). Catalysed by farnesyl diphosphate synthase: ispA (SA104470976_01877).
2. Geranyl diphosphate + Isopentenyl diphosphate => trans,trans-Farnesyl diphosphate. Geranyl diphosphate + Isopentenyl diphosphate <=> Diphosphate + trans,trans-Farnesyl diphosphate (R02003, EC 2.5.1.10). Catalysed by farnesyl diphosphate synthase: ispA.
3. trans,trans-Farnesyl diphosphate + Isopentenyl diphosphate => Geranylgeranyl diphosphate. Reaction R02061. No gene is listed for this step.

Further reactions:
Acetyl-CoA <=> Acetoacetyl-CoA. 2 Acetyl-CoA <=> CoA + Acetoacetyl-CoA (R00238, EC 2.3.1.9). Catalysed by acetyl-CoA C-acetyltransferase: thlA (SA104470976_03444).
(S)-3-Hydroxy-3-methylglutaryl-CoA => (R)-Mevalonate. (R)-Mevalonate + CoA + 2 NADP+ <=> (S)-3-Hydroxy-3-methylglutaryl-CoA + 2 NADPH + 2 H+ (R02082, EC 1.1.1.34). Catalysed by hydroxymethylglutaryl-CoA reductase (NADPH): hmgA (SA104470976_03471).
trans-Anhydromevalonate 5-phosphate => Isopentenyl phosphate. trans-Anhydromevalonate 5-phosphate <=> Isopentenyl phosphate + CO2 (R12895, EC 4.1.1.126). Catalysed by flavin prenyltransferase: ubiX (SA104470976_00285).
1-Hydroxy-2-methyl-2-butenyl 4-diphosphate => Dimethylallyl diphosphate. Dimethylallyl diphosphate + 2 Oxidized ferredoxin + H2O <=> 1-Hydroxy-2-methyl-2-butenyl 4-diphosphate + 2 Reduced ferredoxin + 2 H+ (R08210, EC 1.17.7.4). Catalysed by 4-hydroxy-3-methylbut-2-en-1-yl diphosphate reductase: ispH.
trans,trans-Farnesyl diphosphate => di-trans,poly-cis-Undecaprenyl diphosphate. trans,trans-Farnesyl diphosphate + 8 Isopentenyl diphosphate <=> di-trans,poly-cis-Undecaprenyl diphosphate + 8 Diphosphate (R06447, EC 2.5.1.31). Catalysed by undecaprenyl diphosphate synthase: uppS (SA104470976_00556).
trans,trans-Farnesyl diphosphate => all-trans-Octaprenyl diphosphate. trans,trans-Farnesyl diphosphate + 5 Isopentenyl diphosphate <=> all-trans-Octaprenyl diphosphate + 5 Diphosphate (R09248, EC 2.5.1.90). Catalysed by octaprenyl-diphosphate synthase: ispB (SA104470976_02277).

Compounds on the reference map, across all species:
Pyruvate; Acetyl-CoA; D-Glyceraldehyde 3-phosphate; Isopentenyl diphosphate; Dimethylallyl diphosphate; Acetoacetyl-CoA; Geranyl diphosphate; Geranylgeranyl diphosphate; (S)-3-Hydroxy-3-methylglutaryl-CoA; (R)-Mevalonate; trans,trans-Farnesyl diphosphate; (R)-5-Phosphomevalonate; (2E,6E)-Farnesol; (R)-5-Diphosphomevalonate; all-trans-Hexaprenyl diphosphate; cis-1,4-Polyisoprene; 2-trans,6-trans-Farnesal; all-trans-Nonaprenyl diphosphate; all-trans-Octaprenyl diphosphate; all-trans-Heptaprenyl diphosphate; all-trans-Pentaprenyl diphosphate; Protein C-terminal S-farnesyl-L-cysteine; di-trans,poly-cis-Undecaprenyl diphosphate; Protein C-terminal S-farnesyl-L-cysteine methyl ester; Phytyl diphosphate; ditrans,polycis-Polyprenyl diphosphate; Polyprenol; 2-C-Methyl-D-erythritol 4-phosphate; 4-(Cytidine 5'-diphospho)-2-C-methyl-D-erythritol; 2-Phospho-4-(cytidine 5'-diphospho)-2-C-methyl-D-erythritol; 1-Deoxy-D-xylulose 5-phosphate; 2-C-Methyl-D-erythritol 2,4-cyclodiphosphate; 1-Hydroxy-2-methyl-2-butenyl 4-diphosphate; Isoprene; 2-cis,6-trans-Farnesyl diphosphate; all-trans-Decaprenyl diphosphate; trans,octacis-Decaprenyl diphosphate; Farnesylcysteine; 2-cis,6-cis-Farnesyl diphosphate; tritrans,heptacis-Undecaprenyl diphosphate; trans,polycis-Polyprenyl diphosphate; S-Farnesyl protein; trans,trans-Farnesyl phosphate; Isopentenyl phosphate; (R)-Mevalonate 3-phosphate; (R)-Mevalonate 3,5-bisphosphate; trans-Anhydromevalonate 5-phosphate

The pathway described above: Terpenoid backbone biosynthesis - Vibrio paracholerae
KEGG pathway vpl00900
Class: Metabolism > Metabolism of terpenoids and polyketides

Terpenoids, also known as isoprenoids, are a large class of natural products consisting of isoprene (C5) units. There are two biosynthetic pathways, the mevalonate pathway and the non-mevalonate pathway or the MEP/DOXP pathway, for the terpenoid building blocks: isopentenyl diphosphate (IPP) and dimethylallyl diphosphate (DMAPP). The action of prenyltransferases then generates higher-order building blocks: geranyl diphosphate (GPP), farsenyl diphosphate (FPP), and geranylgeranyl diphosphate (GGPP), which are the precursors of monoterpenoids (C10), sesquiterpenoids (C15), and diterpenoids (C20), respectively. Condensation of these building blocks gives rise to the precursors of sterols (C30) and carotenoids (C40). The MEP/DOXP pathway is absent in higher animals and fungi, but in green plants the MEP/DOXP and mevalonate pathways co-exist in separate cellular compartments. The MEP/DOXP pathway, operating in the plastids, is responsible for the formation of essential oil monoterpenes and linalyl acetate, some sesquiterpenes, diterpenes, and carotenoids and phytol. The mevalonate pathway, operating in the cytosol, gives rise to triterpenes, sterols, and most sesquiterpenes.

Related pathways:
Glycolysis / Gluconeogenesis; Ubiquinone and other terpenoid-quinone biosynthesis; Cysteine and methionine metabolism
